L-tryptophan biosynthesis in Pedococcus dokdonensis

Class: Amino-acid biosynthesis. Proteins placed by automatic annotation (unreviewed entries).

Sub-pathway: L-tryptophan from chorismate
Step 1 of 5: anthranilate synthase (EC 4.1.3.27). Genes: trpE (SAMN04489867_1224, A0A1H0PE99)
  chorismate + L-glutamine = anthranilate + pyruvate + L-glutamate + H(+) [RHEA:21732]
Step 2 of 5: anthranilate phosphoribosyltransferase (EC 2.4.2.18). Genes: trpD (SAMN04489867_0724, A0A1H0MUC5)
  N-(5-phospho-beta-D-ribosyl)anthranilate + diphosphate = 5-phospho-alpha-D-ribose 1-diphosphate + anthranilate [RHEA:11768]
Step 4 of 5: indole-3-glycerol-phosphate synthase (EC 4.1.1.48). Genes: trpC (SAMN04489867_1221, A0A1H0PE24)
  1-(2-carboxyphenylamino)-1-deoxy-D-ribulose 5-phosphate + H(+) = (1S,2R)-1-C-(indol-3-yl)glycerol 3-phosphate + CO2 + H2O [RHEA:23476]
Step 5 of 5: tryptophan synthase (EC 4.2.1.20). Genes: trpB (SAMN04489867_1220, A0A1H0PCI9), trpA (SAMN04489867_1219, A0A1H0PDS4)
  (1S,2R)-1-C-(indol-3-yl)glycerol 3-phosphate + L-serine = D-glyceraldehyde 3-phosphate + L-tryptophan + H2O [RHEA:10532]
